S-adenosylmethioninamine biosynthesis in Dickeya dadantii 3937

Class: Amine and polyamine biosynthesis. Proteins placed by automatic annotation (unreviewed entries).

Sub-pathway: S-adenosylmethioninamine from S-adenosyl-L-methionine
Step 1 of 1: adenosylmethionine decarboxylase (EC 4.1.1.50). Genes: speD (Dda3937_03980, E0SBM9)
  S-adenosyl-L-methionine + H(+) = S-adenosyl 3-(methylsulfanyl)propylamine + CO2 [RHEA:15981]
